Polypeptide chain elongation in Caloramator fervidus

Class: Protein biosynthesis. Proteins placed by automatic annotation (unreviewed entries).

Other members. Genes: efp (SAMN05660865_01095, A0A1H5V3P4)
